Organism: Flavobacterium seoulense. Proteins placed by automatic annotation (unreviewed entries).

Member: tRNA-guanosine(34) preQ1 transglycosylase (EC 2.4.2.29). Genes: tgt (FEM21_09530, A0A066WTN7)
  7-aminomethyl-7-carbaguanine + guanosine(34) in tRNA = 7-aminomethyl-7-carbaguanosine(34) in tRNA + guanine [RHEA:24104]
Member: S-adenosylmethionine:tRNA ribosyltransferase-isomerase (EC 2.4.99.17). Genes: queA (FEM21_26400, A0A066WUC1)
  7-aminomethyl-7-carbaguanosine(34) in tRNA + S-adenosyl-L-methionine = epoxyqueuosine(34) in tRNA + adenine + L-methionine + 2 H(+) [RHEA:32155]

Pathway: tRNA-queuosine biosynthesis (trna modification) in Flavobacterium seoulense.
